Sema4D in semaphorin signaling

Organism: Canis familiaris
Source: Reactome R-CFA-400685

Inferred computationally, by protein orthology, from the curated human pathway; names of forms and residue numbers follow that pathway's proteins.

Evidence (PubMed): 16314868, 14770294, 15818466

Parent pathway: Semaphorin interactions
Contains the pathways:
- Sema4D mediated inhibition of cell attachment and migration
- Sema4D induced cell migration and growth-cone collapse

Genes (sub-pathways included) (14): A0A8I3PVV6, ARHGAP35, ARHGEF11, ARHGEF12, ERBB2, MET, PLXNB1, RAC1, RHOC, RND1, ROCK1, ROCK2, RRAS, SEMA4D